Organism: Pseudolactococcus laudensis. Proteins placed by automatic annotation (unreviewed entries).

Sub-pathway: D-ribose 5-phosphate from beta-D-ribopyranose
Step 1 of 2: D-ribose pyranase (EC 5.4.99.62). Genes: rbsD (HZR21_05790, A0A7V8N130)
  beta-D-ribopyranose = beta-D-ribofuranose [RHEA:25432]
Step 2 of 2: ribokinase (EC 2.7.1.15). Genes: rbsK (HZR21_05795, A0A7V8N0T9)
  D-ribose + ATP = D-ribose 5-phosphate + ADP + H(+) [RHEA:13697]

Pathway: D-ribose degradation (carbohydrate metabolism) in Pseudolactococcus laudensis.
